Pathway: C5-Branched dibasic acid metabolism - Caballeronia insecticola
KEGG pathway buo00660
Organism: Caballeronia insecticola (Prokaryotes > Bacteria > Betaproteobacteria > Caballeronia)
The steps and any description are KEGG's general ones. This genome's genes are matched to them by orthology.
Class: Metabolism > Carbohydrate metabolism

Isoleucine biosynthesis, pyruvate => 2-oxobutanoate (module M00535, partly present)
1. Pyruvate => (R)-2-Methylmalate. Reaction R07399. No gene is listed for this step.
2. (R)-2-Methylmalate <=> 2-Methylmaleate. (R)-2-Methylmalate <=> 2-Methylmaleate + H2O (R03896, EC 4.2.1.35). Catalysed by 3-isopropylmalate/(R)-2-methylmalate dehydratase large subunit: BRPE64_BCDS12890, BRPE64_CCDS02890, BRPE64_DCDS07540; 3-isopropylmalate/(R)-2-methylmalate dehydratase small subunit: BRPE64_BCDS12880, BRPE64_CCDS02900, BRPE64_DCDS07530.
3. 2-Methylmaleate <=> D-erythro-3-Methylmalate. 2-Methylmaleate + H2O <=> D-erythro-3-Methylmalate (R03898, EC 4.2.1.35). Catalysed by 3-isopropylmalate/(R)-2-methylmalate dehydratase large subunit: BRPE64_BCDS12890, BRPE64_CCDS02890, BRPE64_DCDS07540; 3-isopropylmalate/(R)-2-methylmalate dehydratase small subunit: BRPE64_BCDS12880, BRPE64_CCDS02900, BRPE64_DCDS07530.
4. D-erythro-3-Methylmalate <=> 2-Oxobutanoate. 2-Oxobutanoate + CO2 + NADH + H+ <=> D-erythro-3-Methylmalate + NAD+ (R00994, EC 1.1.1.85). Catalysed by 3-isopropylmalate dehydrogenase: BRPE64_BCDS12870, BRPE64_CCDS02910.

Further reactions
* Pyruvate => Parapyruvate. Parapyruvate <=> 2 Pyruvate (R00008, EC 4.1.3.17). Catalysed by 4-hydroxy-4-methyl-2-oxoglutarate aldolase: BRPE64_DCDS10440.
* Pyruvate => (S)-2-Acetolactate. (S)-2-Acetolactate + CO2 <=> 2 Pyruvate (R00226, EC 2.2.1.6). Catalysed by acetolactate synthase I/II/III large subunit: BRPE64_ACDS18370, BRPE64_ACDS27470, BRPE64_CCDS00990, BRPE64_CCDS04310, BRPE64_DCDS08950, BRPE64_ECDS01140; acetolactate synthase I/III small subunit: BRPE64_ACDS18360.
* Itaconate <=> Itaconyl-CoA. ATP + Itaconate + CoA <=> ADP + Orthophosphate + Itaconyl-CoA (R02404, EC 6.2.1.5). Catalysed by succinyl-CoA synthetase alpha subunit: BRPE64_ACDS04750, BRPE64_BCDS02470; succinyl-CoA synthetase beta subunit: BRPE64_ACDS04740, BRPE64_BCDS02480.
